Tryptophan metabolism in Bradyrhizobium japonicum USDA 110
Subsystem of AGORA2 Bradyrhizobium japonicum USDA 110, a genome-scale metabolic model of Bradyrhizobium japonicum USDA 110, version 2.01. It holds 11 reactions and 24 genes.

1. Acetyl Coenzyme A C-Acetyltransferase (ACACT1r), EC 2.3.1.9
   2 Acetyl-CoA <-> Acetoacetyl-CoA + CoA  (cytosol)
   Genes: (AAV28_RS36075 or AAV28_RS27800 or AAV28_RS16250 or AAV28_RS36140 or AAV28_RS16125 or AAV28_RS08550 or AAV28_RS02660 or AAV28_RS34045) or (AAV28_RS39620 or AAV28_RS27800 or AAV28_RS16250 or AAV28_RS36075 or AAV28_RS23485 or AAV28_RS08550 or AAV28_RS02660 or AAV28_RS13665 or AAV28_RS15085 or AAV28_RS36140)

2. anthranilate synthase (ANS), EC 4.1.3.27
   chorismate + L-glutamine -> anthranilate + L-glutamate + H+ + Pyruvate  (cytosol)
   Genes: 224911.5.2442_1_2.peg or 224911.5.2442_1_2.peg

3. anthranilate phosphoribosyltransferase (ANPRT), EC 2.4.2.18
   anthranilate + 5-Phospho-alpha-D-ribose 1-diphosphate -> Diphosphate + N-(5-Phospho-D-ribosyl)anthranilate  (cytosol)
   Genes: 224911.5.1999_5.peg or 224911.5.4887_5.peg

4. phosphoribosylanthranilate isomerase (PRAI), EC 5.3.1.24
   N-(5-Phospho-D-ribosyl)anthranilate <-> 1-(2-Carboxyphenylamino)-1-deoxy-D-ribulose 5-phosphate  (cytosol)
   Genes: 224911.5.768_6.peg

5. indole-3-glycerol-phosphate synthase (IGPS), EC 4.1.1.48
   1-(2-Carboxyphenylamino)-1-deoxy-D-ribulose 5-phosphate + H+ -> C-(3-Indolyl)-glycerol 3-phosphate + CO2 + H2O  (cytosol)
   Genes: 224911.5.4888_9.peg

6. tryptophan synthase (indoleglycerol phosphate) (TRPS1), EC 4.2.1.20
   C-(3-Indolyl)-glycerol 3-phosphate + L-serine -> Glyceraldehyde 3-phosphate + H2O + L-tryptophan  (cytosol)
   Genes: 224911.5.769_11.peg or 224911.5.770_10.peg

7. (1S,2R)-1-C-(indol-3-yl)glycerol 3-phosphate (TRPS3r), EC 4.2.1.20
   C-(3-Indolyl)-glycerol 3-phosphate <-> Glyceraldehyde 3-phosphate + Indole  (cytosol)
   Genes: trpB and trpA

8. tryptophan synthase (indole) (TRPS2), EC 4.2.1.122, 4.2.1.20
   Indole + L-serine -> H2O + L-tryptophan  (cytosol)
   Genes: trpB and trpA

9. L-Tryptophan:Oxygen 2, 3-Oxidoreductase (Decyclizing) (TRPO2), EC 1.13.11.11, 1.13.11.52
   O2 + L-tryptophan -> N-formyl-L-kynurenine  (cytosol)
   Genes: kynA

10. anthranilate synthase 2 (ANS2), EC 4.1.3.27
   chorismate + Ammonium -> anthranilate + H2O + H+ + Pyruvate  (cytosol)
   Genes: AAV28_RS08880 and AAV28_RS08880

11. 3-Hydroxy-L-Kynurenine Hydrolase (HKYNH), EC 3.7.1.3
   H2O + 3-hydroxy-L-kynurenine -> 3-hydroxyanthranilate + L-alanine  (cytosol)
   Genes: kynU

Genes: AAV28_RS36075, AAV28_RS27800, AAV28_RS16250, AAV28_RS36140, AAV28_RS16125, AAV28_RS08550, AAV28_RS02660, AAV28_RS34045, AAV28_RS39620, AAV28_RS23485, AAV28_RS13665, AAV28_RS15085, 224911.5.1999_5.peg, 224911.5.4887_5.peg, 224911.5.2442_1_2.peg, AAV28_RS08880, kynU, 224911.5.4888_9.peg, 224911.5.768_6.peg, kynA, 224911.5.769_11.peg, 224911.5.770_10.peg, trpB, trpA